# DNA replication - Prevotella fusca
KEGG pathway pfus03030
Organism: Prevotella fusca (Prokaryotes > Bacteria > Bacteroidota > Prevotella)
Genes are placed on KEGG's reference pathway by orthology. The organism may not use every step.
Class: Genetic Information Processing > Replication and repair

## Genes
ADJ77_07805: exonuclease [K02342; EC 2.7.7.7]
ADJ77_03060: DNA polymerase III subunit epsilon [K02342; EC 2.7.7.7]
ADJ77_04165: DNA polymerase III subunit alpha [K02337; EC 2.7.7.7]
ADJ77_01515: DNA polymerase III subunit gamma/tau [K02343; EC 2.7.7.7]
ADJ77_04215: DNA polymerase III subunit delta [K02341; EC 2.7.7.7]
ADJ77_01680: DNA polymerase III subunit delta [K02340; EC 2.7.7.7]
ADJ77_03065: DNA polymerase III subunit beta [K02338; EC 2.7.7.7]
ADJ77_09050: DNA helicase [K02314; EC 5.6.2.3]
ADJ77_00815: DNA primase [K02316; EC 2.7.7.101]
ADJ77_03445: single-stranded DNA-binding protein [K03111]
ADJ77_07180: ribonuclease H [K03469; EC 3.1.26.4]
ADJ77_05475: ribonuclease HII [K03470; EC 3.1.26.4]
ADJ77_06335: DNA polymerase I [K02335; EC 2.7.7.7]
ADJ77_03595: DNA ligase [K01972; EC 6.5.1.2]
